One subsystem of AGORA2 Lactobacillus salivarius HO66 ATCC 11741, a genome-scale metabolic model of Lactobacillus salivarius HO66 ATCC 11741, version 2.01: 4 reactions and 4 genes.
Reactions are grouped by the subsystem they have in other AGORA2 strains.

- 1,4-Dihydroxy-2-naphthoyl-CoA + Water => Coenzyme A + 1,4-Dihydroxy-2-naphthoate + proton in the cytoplasm. 1,4-dihydroxy-2-naphthoyl-CoA hydrolase, encoded by 525364.3.1301.peg.
- 1,4-Dihydroxy-2-naphthoate + all-trans-Octaprenyl diphosphate => 2-Demethylmenaquinone 8 + Carbon dioxide + proton + Diphosphate in the cytoplasm. 1,4-dihydroxy-2-naphthoate octaprenyltransferase, encoded by 525364.3.978.peg.
- ATP + Coenzyme A + o-Succinylbenzoate => AMP + Diphosphate + O-Succinylbenzoyl-CoA in the cytoplasm. o-succinylbenzoate-CoA ligase (EC 6.2.1.26), encoded by 525364.3.1303.peg. MetaNetX MNXR4944.
- O-Succinylbenzoyl-CoA => Coenzyme A + 1,4-Dihydroxy-2-naphthoate in the cytoplasm. naphthoate synthase (EC 4.1.3.36), encoded by 525364.3.1302.peg. MetaNetX MNXR3857.

Genes: 525364.3.978.peg, 525364.3.1301.peg, 525364.3.1302.peg, 525364.3.1303.peg

Subsystem: Ubiquinone and other terpenoid-quinone biosynthesis